# Endocytosis - Lethenteron reissneri (Far Eastern brook lamprey)
KEGG pathway lrj04144
Organism: Lethenteron reissneri (Far Eastern brook lamprey) (Eukaryotes > Animals > other Vertebrates > Jawless fishes)
Genes are placed on KEGG's reference pathway by orthology. The organism may not use every step.
Class: Cellular Processes > Transport and catabolism

Interactions and regulation (reference wiring, genes placed by orthology)
* TGFBR2 group (TGFBR2, 133344517 [TGFBR1], 133344753 [TGFBR1], 133345276 [TGFBR1], 133345985 [TGFBR1], 133349671 [TGFBR1]) phosphorylates SMAD3/133343779 [SMAD3].
* The complex of 133352381 [SH3KBP1] + SH3GLB1 group (SH3GLB1, 133354231 [SH3GL], 133341852 [SH3GLB1], 133354748 [SH3GLB2]) + 133341985 [CBLB]/133358470 [CBLB]/133358472 [CBLB] binds FGFR2 group (FGFR2, 133342875 [PDGFRA], 133346943 [PDGFRA], 133346982 [PDGFRA], 133340082 [FGFR2], 133343336 [FGFR2], 133361846 [FGFR3], 133361984 [FGFR3], 133361988 [FGFR3], 133362016 [FGFR3], 133362163 [FGFR3], 133362396 [FGFR3], 133362748 [FGFR3], 133362781 [FGFR3], 133362858 [FGFR3], 133346605 [IGF1R]).
* The complex of 133346661 [EPN] + EPS15L1/133352081 [EPS15] binds FGFR2 group.
* RNF41 group (RNF41, SMURF2, 133341985 [CBLB], 133358470 [CBLB], 133358472 [CBLB], 133343906 [NEDD4L], 133354264 [NEDD4L], 133351359 [TRAF6], 133350957 [WWP1], 133355784 [WWP1]) ubiquitinates FGFR2 group.
* The complex of GRK1 group (GRK1, 133353982 [GRK1_7], 133357165 [GRK1_7], 133343556 [GRK4_5_6]) + ARRB1/133357349 [ARRB] phosphorylates ACKR4 group (ACKR4, 133345423 [CCR5], 133358239 [CXCR2], 133358240 [CXCR2], 133344632 [CXCR4], 133346057 [CXCR4], 133357668 [CXCR4]).
* VPS45 binds RBSN.
* CHMP1A/133360787 [CHMP1] binds 133362480 [CHMP2A].
* HGS/133341178 [HGS] binds STAM/133355985 [STAM].

Genes
* 133347898: phosphatidylinositol 4-phosphate 5-kinase type-1 alpha-like isoform X1 [K00889; EC 2.7.1.68]
* GRK1 (133341346): rhodopsin kinase GRK1 [K00909; EC 2.7.11.14]
* 133353982: rhodopsin kinase grk7-a-like [K00909; EC 2.7.11.14]
* 133357165: rhodopsin kinase GRK7-like [K00909; EC 2.7.11.14]
* 133353958: phospholipase D1-like [K01115; EC 3.1.4.4]
* 133357641: phospholipase D1-like isoform X1 [K01115; EC 3.1.4.4]
* 133341773: dynamin-1-like isoform X1 [K01528; EC 3.6.5.5]
* 133351533: GTPase HRas [K02833]
* 133351359: TNF receptor-associated factor 6-like [K03175; EC 2.3.2.27]
* HSPA8 (133341990): heat shock 70kDa protein 1/6/8 [K03283]
* 133361114: heat shock 70kDa protein 1/6/8 [K03283]
* ACKR4 (133344631): atypical chemokine receptor 4 [K04175]
* 133345423: C-X-C chemokine receptor type 3-like [K04180]
* 133344632: C-X-C chemokine receptor type 4-like [K04189]
* 133346057: C-X-C chemokine receptor type 4-like [K04189]
* 133357668: C-X-C chemokine receptor type 4-B-like isoform X1 [K04189]
* 133349680: partitioning defective 3 homolog B-like isoform X1 [K04237]
* 133356128: partitioning defective 3 homolog isoform X1 [K04237]
* 133342875: platelet-derived growth factor receptor alpha-like [K04363; EC 2.7.10.1]
* 133346943: platelet-derived growth factor receptor alpha-like [K04363; EC 2.7.10.1]
* 133346982: platelet-derived growth factor receptor alpha-like [K04363; EC 2.7.10.1]
* TGFBR2 (133358468): TGF-beta receptor type-2 [K04388; EC 2.7.11.30]
* CDC42 (133352501): cell division control protein 42 homolog [K04393]
* ARRB1 (133353980): beta-arrestin [K04439]
* 133357349: beta-arrestin [K04439]
* 133342555: transforming protein RhoA-like [K04513]
* 133349452: rho-related GTP-binding protein RhoA-D-like isoform X1 [K04513]
* 133349453: rho-related GTP-binding protein RhoA-C-like isoform X1 [K04513]
* 133349458: rho-related GTP-binding protein RhoA-C-like [K04513]
* 133351707: rho-related GTP-binding protein RhoA-D [K04513]
* 133355487: rho-related GTP-binding protein RhoA-D-like [K04513]
* 133356580: transforming protein RhoA-like [K04513]
* 133356581: transforming protein RhoA-like [K04513]
* 133348310: clathrin heavy chain [K04646]
* 133344517: TGF-beta receptor type-1-like [K04674; EC 2.7.11.30]
* 133344753: TGF-beta receptor type-1-like [K04674; EC 2.7.11.30]
* 133345276: TGF-beta receptor type-1-like isoform X1 [K04674; EC 2.7.11.30]
* 133345985: TGF-beta receptor type-1-like isoform X1 [K04674; EC 2.7.11.30]
* 133349671: TGF-beta receptor type-1-like [K04674; EC 2.7.11.30]
* SMURF2 (133346628): E3 ubiquitin-protein ligase SMURF2 isoform X1 [K04678; EC 2.3.2.26]
* 133348879: MAD, mothers against decapentaplegic interacting protein [K04679]
* STAM (133349817): signal transducing adaptor molecule [K04705]
* 133355985: signal transducing adaptor molecule [K04705]
* 133358239: C-X-C chemokine receptor type 3-like [K05050]
* 133358240: C-X-C chemokine receptor type 3-like [K05050]
* 133346605: insulin-like growth factor 1 receptor [K05087; EC 2.7.10.1]
* 133340082: fibroblast growth factor receptor 2-like [K05093; EC 2.7.10.1]
* 133343336: fibroblast growth factor receptor 2-like isoform X1 [K05093; EC 2.7.10.1]
* FGFR2 (133345528): fibroblast growth factor receptor 2 isoform X1 [K05094; EC 2.7.10.1]
* 133361846: fibroblast growth factor receptor 3-like [K05094; EC 2.7.10.1]
* 133361984: LOW QUALITY PROTEIN: fibroblast growth factor receptor 1-A-like [K05094; EC 2.7.10.1]
* 133361988: fibroblast growth factor receptor 3-like [K05094; EC 2.7.10.1]
* 133362016: fibroblast growth factor receptor 3-like [K05094; EC 2.7.10.1]
* 133362163: fibroblast growth factor receptor 1-A-like [K05094; EC 2.7.10.1]
* 133362396: fibroblast growth factor receptor 3-like [K05094; EC 2.7.10.1]
* 133362748: fibroblast growth factor receptor 3-like [K05094; EC 2.7.10.1]
* 133362781: fibroblast growth factor receptor 3-like [K05094; EC 2.7.10.1]
* 133362858: fibroblast growth factor receptor 3-like [K05094; EC 2.7.10.1]
* 133350957: NEDD4-like E3 ubiquitin-protein ligase WWP1 isoform X1 [K05633; EC 2.3.2.26]
* 133355784: NEDD4-like E3 ubiquitin-protein ligase WWP1 [K05633; EC 2.3.2.26]
* 133361239: actin related protein 2/3 complex, subunit 5 [K05754]
* ARPC3 (133359270): actin related protein 2/3 complex, subunit 3 [K05756]
* 133340616: actin-related protein 2/3 complex subunit 1A-like [K05757]
* 133347698: actin-related protein 2/3 complex subunit 1A-like [K05757]
* ARPC2 (133346111): actin related protein 2/3 complex, subunit 2 [K05758]
* 133351181: protein kinase C iota type-like isoform X1 [K06069; EC 2.7.11.13]
* PRKCI (133352496): protein kinase C iota type [K06069; EC 2.7.11.13]
* PARD6B (133354796): partitioning defective protein 6 [K06093]
* 133357943: partitioning defective protein 6 [K06093]
* 133351680: caveolin-3-like [K06278]
* 133355488: caveolin-1-like [K06278]
* RAB35 (133349079): ras-related protein Rab-35 [K07876]
* 133344779: ras-related protein Rab-5A-like [K07887, K07889]
* 133345181: ras-related protein Rab-5C-like isoform X1 [K07887]
* 133344781: uncharacterized protein LOC133344781 isoform X1 [K07889]
* 133345184: ras-related protein Rab-5A-like [K07889]
* 133356504: ras-related protein Rab-5B-like [K07889]
* RAB22A (133340888): LOW QUALITY PROTEIN: ras-related protein Rab-22A [K07891]
* RAB7A (133355522): ras-related protein Rab-7a [K07897; EC 3.6.5.2]
* 133343720: ras-related protein Rab-8A [K07901]
* 133354279: ras-related protein Rab-8A-like [K07901]
* 133355094: ras-related protein Rab-8A-like [K07901]
* 133349140: ras-related protein Rab-10 [K07903]
* 133346756: ras-related protein Rab-11B [K07905]
* 133354292: ras-related protein Rab-11B-like [K07905]
* 133354978: ras-related protein Rab-11B-like [K07905]
* 133339292: uncharacterized protein LOC133339292 [K07937]
* 133339903: uncharacterized protein LOC133339903 [K07937]
* 133339904: uncharacterized protein LOC133339904 [K07937]
* 133339906: uncharacterized protein LOC133339906 [K07937]
* 133339928: uncharacterized protein LOC133339928 [K07937]
* 133344657: LOW QUALITY PROTEIN: ADP-ribosylation factor 1-like [K07937]
* 133348228: uncharacterized protein LOC133348228 [K07937]
* 133348232: uncharacterized protein LOC133348232 [K07937]
* 133348233: uncharacterized protein LOC133348233 [K07937]
* 133348483: uncharacterized protein LOC133348483 [K07937]
* 133348485: uncharacterized protein LOC133348485 [K07937]
* 133348489: uncharacterized protein LOC133348489 [K07937]
* 133348493: uncharacterized protein LOC133348493 [K07937]
* 133348660: uncharacterized protein LOC133348660 [K07937]
* 133348664: uncharacterized protein LOC133348664 [K07937]
* 133357566: uncharacterized protein LOC133357566 isoform X1 [K07937]
* 133358003: ADP-ribosylation factor 2 isoform X1 [K07937]
* 133358275: ADP-ribosylation factor 1-like [K07937]
* 133361414: uncharacterized protein LOC133361414 [K07937]
* 133361475: uncharacterized protein LOC133361475 [K07937]
* 133361476: uncharacterized protein LOC133361476 [K07937]
* 133361480: uncharacterized protein LOC133361480 [K07937]
* 133361481: LOW QUALITY PROTEIN: uncharacterized protein LOC133361481 [K07937]
* 133361482: uncharacterized protein LOC133361482 [K07937]
* 133361483: uncharacterized protein LOC133361483 [K07937]
* 133361484: uncharacterized protein LOC133361484 [K07937]
* 133361485: uncharacterized protein LOC133361485 [K07937]
* 133362759: LOW QUALITY PROTEIN: uncharacterized protein LOC133362759 [K07937]
* 133349508: ADP-ribosylation factor 4-like [K07939]
* 133355489: ADP-ribosylation factor 4 [K07939]
* 133341385: ADP-ribosylation factor 6-like [K07941]
* 133342199: ADP-ribosylation factor 6-like [K07941]
* 133347350: ADP-ribosylation factor 6 [K07941]
* 133343556: G protein-coupled receptor kinase 5-like [K08291; EC 2.7.11.16]
* 133344609: kinesin heavy chain-like [K10396; EC 5.6.1.3]
* 133345290: LOW QUALITY PROTEIN: kinesin heavy chain-like [K10396; EC 5.6.1.3]
* 133346058: kinesin heavy chain-like [K10396; EC 5.6.1.3]
* 133349726: kinesin-1 heavy chain-like isoform X1 [K10396; EC 5.6.1.3]
* 133358325: kinesin heavy chain-like [K10396; EC 5.6.1.3]
* 133354231: endophilin-A3-like isoform X1 [K11247]
* SH3GLB1 (133341851): endophilin-B1 [K11248]
* 133341852: endophilin-B1 [K11248]
* AP2S1 (133361101): AP-2 complex subunit sigma-1 [K11827]
* USP8 (133343640): ubiquitin carboxyl-terminal hydrolase 8 isoform X1 [K11839; EC 3.4.19.12]
* 133350676: STAM-binding protein-like [K11866; EC 3.4.19.12]
* RNF41 (133354760): E3 ubiquitin-protein ligase NRDP1 [K11981; EC 2.3.2.27]
* HGS (133340573): hepatocyte growth factor-regulated tyrosine kinase substrate [K12182]
* 133341178: hepatocyte growth factor-regulated tyrosine kinase substrate [K12182]
* VPS28 (133344171): ESCRT-I complex subunit VPS28 [K12184]
* 133342538: vacuolar protein sorting-associated protein 37B-like [K12185]
* SNF8 (133345043): ESCRT-II complex subunit VPS22 [K12188]
* 133362480: charged multivesicular body protein 2a-like [K12191]
* CHMP1A (133355840): charged multivesicular body protein 1a [K12197]
* 133360787: charged multivesicular body protein 1B1 [K12197]
* CHMP5 (133344597): charged multivesicular body protein 5 [K12198]
* PDCD6IP (133344867): programmed cell death 6-interacting protein [K12200]
* 133352381: SH3 domain-containing kinase-binding protein 1 [K12470]
* 133346661: LOW QUALITY PROTEIN: epsin-2-like [K12471]
* EPS15L1 (133349126): epidermal growth factor receptor substrate 15 [K12472]
* 133352081: epidermal growth factor receptor substrate 15 [K12472]
* EEA1 (133349409): early endosome antigen 1 [K12478]
* VPS45 (133346775): vacuolar protein sorting-associated protein 45 [K12479]
* RABEP1 (133348826): Rab GTPase-binding effector protein 1 [K12480]
* RBSN (133355423): rabenosyn-5 [K12481]
* RUFY2 (133354346): RUN and FYVE domain-containing protein 1/2 [K12482]
* 133349230: stromal membrane-associated protein 1-like isoform X1 [K12486]
* 133348827: ARF GTPase-activating protein GIT2-like isoform X1 [K12487]
* ACAP1 (133351153): Arf-GAP with coiled-coil, ANK repeat and PH domain-containing protein [K12489]
* 133344677: uncharacterized protein LOC133344677 isoform X1 [K12491]
* 133345050: uncharacterized protein LOC133345050 isoform X1 [K12491]
* ARFGAP1 (133340787): ADP-ribosylation factor GTPase-activating protein 1 [K12492]
* 133350797: ADP-ribosylation factor GTPase-activating protein 1 [K12492]
* ARFGAP2 (133340882): ADP-ribosylation factor GTPase-activating protein 2/3 [K12493]
* 133344800: myc box-dependent-interacting protein 1-like isoform X1 [K12562]
* CAV2 (133351692): caveolin 2 [K12958]
* 133343906: E3 ubiquitin-protein ligase NEDD4-like isoform X1 [K13305; EC 2.3.2.26]
* 133354264: E3 ubiquitin-protein ligase NEDD4-like isoform X1 [K13305; EC 2.3.2.26]
* PIP5KL1 (133354647): phosphatidylinositol 4-phosphate 5-kinase-like protein 1 isoform X1 [K13712; EC 2.7.1.68]
* CHMP7 (133340245): charged multivesicular body protein 7 [K15053]
* ACTR2 (133341470): actin-related protein 2 [K17260]
* SNX3 (133354256): sorting nexin-3/12 [K17918]
* SNX4 (133356706): sorting nexin-4 [K17919]
* ARAP1 (133342958): Arf-GAP with Rho-GAP domain, ANK repeat and PH domain-containing protein 1 [K18439]
* 133350010: Arf-GAP with Rho-GAP domain, ANK repeat and PH domain-containing protein 1 [K18439]
* 133349159: brefeldin A-inhibited guanine nucleotide-exchange protein [K18442]
* GBF1 (133350585): Golgi-specific brefeldin A-resistance guanine nucleotide exchange factor 1 [K18443]
* 133342100: WASH complex subunit 2 [K18462]
* WASHC3 (133350237): WASH complex subunit 3 [K18463]
* WASHC5 (133353198): WASH complex subunit 5 [K18464]
* WASHC4 (133349524): WASH complex subunit 4 [K18465]
* 133349601: WASH complex subunit 4 [K18465]
* VPS26A (133350594): vacuolar protein sorting-associated protein 26A/B [K18466]
* 133358582: vacuolar protein sorting-associated protein 26A/B [K18466]
* VPS29 (133359010): vacuolar protein sorting-associated protein 29 [K18467]
* VPS35 (133340409): vacuolar protein sorting-associated protein 35 [K18468]
* 133344652: actin-related protein 3 [K18584]
* ZFYVE27 (133345596): protrudin [K19368]
* IST1 (133340230): vacuolar protein sorting-associated protein IST1 [K19476]
* 133354748: endophilin-B2 [K21269]
* 133341985: E3 ubiquitin-protein ligase CBL-B-B-like [K22517; EC 2.3.2.27]
* 133358470: E3 ubiquitin-protein ligase CBL-like isoform X1 [K22517; EC 2.3.2.27]
* 133358472: E3 ubiquitin-protein ligase CBL-B-like [K22517; EC 2.3.2.27]
* 133343779: mothers against decapentaplegic homolog 3 [K23605]
* SMAD3 (133346652): mothers against decapentaplegic homolog 3 [K23605]
* 133351721: neural Wiskott-Aldrich syndrome protein [K23612]
